Organism: Rattus norvegicus (translated from human by orthology)

Regulation collected from pathway and interaction resources:
1. Bard1 activates [this gene product] [BioGRID, DIP, HINT, HPRD, InnateDB, IntAct, Lit-BM-17, SIGNOR, SPIKE, Wang; PMID 10635334, 11526114, 11773071, 11925436, 12431996, 14647430, 15855157, 16489000, 21901007, 25823446, 26350354, 26490435, 27239795, 28262780, 29355525, 34726323, 35203293, 9342365, 9798686, 10026184, 17873885, 19369211, 22110403, 9788437, 10477523, 11257228, 11278247, 11498787, 11504724, 11573085, 11927591, 12419249, 12438698, 12485996, 12732733, 12890688, 12951069, 14636569, 14638690, 15184379, 15265711, 16403807, 18493658, 19117993, 19916563, 20215511, 20351172, 23680151, 25184681, 27977889, 28948225, 29367421, 32092106, 33589814, 33961781, 34321665, 34591612, 8944023, 11301010, 12700228, 15159397, 16391231, 17525341, 17664283, 18936166, 19176389, 20060929, 20681793, 23086937, 23416467, 24085845, 24289923, 24695549, 25252691, 25634209, 25652403, 9738006, 20029420, 18369654, 16713569]
2. A6J4J4 activates (majority of sources) or inhibits [this gene product] [ACSN, BEL-Large-Corpus, Cui2007, HINT, HPRD, HPRD-phos, InnateDB, Kinexus, NetworKIN, PhosphoPoint, PhosphoSite, REACH, SIGNOR, SPIKE, Sparser, Wang, dbPTM, iPTMnet, phosphoELM; PMID 11877377, 12607003, 15459660, 15964794, 16163361, 17303408, 23847781, 10550055, 10608806, 10866324, 11016625, 11114888, 11278964, 19651622, 20068231, 12183412, 12427729, 15159397, 17570479, 10373534, 11313470, 19622773, 21706030, 25939603, 26320175, 26745677, 28035057, 34301763, 15212693, 16085488, 16822724, 18765304, 19683496, 19996295, 20952512, 21203981, 22743550, 23704879, 23802008, 24746700, 26383678, 27126972, 27170701, 30197789, 12024016, 12919958, 17525332]
3. A0A0G2K8L3 activates [this gene product] [ACSN, BioGRID, Cui2007, HINT, HPRD, HPRD-phos, PhosphoNetworks, PhosphoPoint, PhosphoSite, REACH, RLIMS-P, Reactome, SIGNOR, SPIKE, Sparser, Wang, dbPTM, iPTMnet, phosphoELM; PMID 15459660, 15810020, 17464182, 18566216, 12049740, 10724175, 12438214, 17380128, 17525332, 18804494, 28430840, 12111733, 14701743, 33397362, 11376695, 15485917, 16822724, 17118344, 17603999, 20860841, 20952512, 22193408, 22743550, 22921572, 22941656, 23388117, 24069304, 24348208, 24492479, 24986639, 25659039, 26383678, 27170701, 30327455, 32046255, 32185139, 32257107, 33322746, 34301763, 34998176, 16713569, 20364141]
4. Atr activates [this gene product] [ACSN, Cui2007, HINT, HPRD, HPRD-phos, Kinexus, PhosphoPoint, PhosphoSite, REACH, RLIMS-P, SIGNOR, SPIKE, Sparser, Wang, dbPTM, iPTMnet, phosphoELM; PMID 11877377, 15459660, 15798197, 17102137, 17116885, 17296725, 17384638, 17582221, 18677104, 19282663, 19622404, 19793801, 11016625, 11114888, 11278964, 17376433, 20068231, 10550055, 10866324, 12183412, 15159397, 17531442, 34610268, 16322207, 16522651, 20860841, 23346553, 24746700, 25879655, 26927092, 27126972, 32585979, 34301763, 23422745, 12773400, 17478428, 20936109, 16713569, 17525332]
5. Ube2d3 activates [this gene product] [BioGRID, HINT, HPRD, Lit-BM-17, SPIKE; PMID 16628214, 11927591, 12438698, 15367667, 15886201, 15905410, 16543155, 16818604, 17283126, 17392432, 19712108, 20351172, 21113135, 21531767, 21532592, 21756275, 21965653, 22863316, 23246971, 25355358, 28415827, 28564596, 29180510, 32092106, 32726637, 33589814, 34321665, 37633270, 12732733, 17349954, 18369654, 16713569]
6. Rbbp8 activates or inhibits [this gene product] [BioGRID, Cui2007, HINT, HPRD, IntAct, LMPID, Lit-BM-17, SIGNOR, SPIKE, Wang; PMID 15485915, 25310973, 10196224, 10764811, 11739404, 16101277, 16818604, 17525340, 18285836, 19369211, 19452558, 34591612, 9738006, 9811458, 14578343, 10910365, 11689934, 16843262, 17525342, 20351172, 21908405, 23416467, 24085845, 25184681, 25252691, 25659039, 26387952, 24832651, 16713569, 19442256]
7. Brip1 activates [this gene product] [BioGRID, DOMINO, HINT, HPRD, IntAct, LMPID, Lit-BM-17, SIGNOR, SPIKE; PMID 18717574, 22032289, 28911102, 14576432, 11301010, 11877378, 14576433, 15125843, 15133502, 15242590, 17525340, 17581638, 18285836, 19369211, 19452558, 21240188, 22792074, 34591612, 15133503, 14578343, 17525341, 17525342, 17596542, 20173781, 20681793, 25184681, 27399284, 16713569, 18369654]
8. Cdk1 (Cyclin-dependent kinase 1) activates [this gene product] [HINT, HPRD, NetworKIN, PhosphoPoint, PhosphoSite, REACH, RLIMS-P, SIGNOR, SPIKE, Sparser, iPTMnet, phosphoELM; PMID 31270457, 9244350, 17570479, 32193285, 10550055, 19683496, 21706030, 26719576, 26745677, 32669350, 16713569]
9. Cdk2 activates [this gene product] [BEL-Large-Corpus, BioGRID, HINT, HPRD, HPRD-phos, Kinexus, PhosphoPoint, PhosphoSite, REACH, SIGNOR, SPIKE, Sparser, Wang, iPTMnet, phosphoELM; PMID 8764100, 10373534, 31270457, 9244350, 10550055, 15212693, 19683496, 26719576, 32669350, 16713569]
10. A0A8I5ZXM5 activates [this gene product] [HINT, HPRD, HPRD-phos, PhosphoPoint, PhosphoSite, REACH, RLIMS-P, SIGNOR, SPIKE, Sparser, dbPTM, iPTMnet, phosphoELM; PMID 14990569, 22110403, 18026198, 20011137, 22340593, 22864622, 24775809, 34050264]
11. A6HEE0 activates [this gene product] [HINT, Lit-BM-17, SIGNOR, SPIKE, Wang; PMID 10426999, 10783165, 11504724, 16260778, 16391231, 25084169, 25184681, 16713569]
12. Akt1 (RAC-alpha serine/threonine-protein kinase) activates [this gene product] [BioGRID, ELM, HINT, HPRD, HPRD-phos, NetworKIN, PhosphoPoint, PhosphoSite, REACH, SIGNOR, Sparser, Wang, iPTMnet, phosphoELM; PMID 10542266, 21242970, 17428466, 19074868, 20085797, 17570479, 20832017, 32311593]
13. Uimc1 activates [this gene product] [BioGRID, HINT, IntAct, SIGNOR, SPIKE; PMID 17621610, 17525340, 17643121, 19615732, 25252691, 34591612, 17525342, 17525341]
14. Babam1 (BRISC and BRCA1-A complex member 1) activates [this gene product] [HINT, SPIKE; PMID 19261746, 24667604, 34591612, 19261748, 19261749]
15. E2f4 activates (majority of sources) or inhibits [this gene product] [ACSN, HINT, HPRD, SPIKE, Wang; PMID 12909625, 16357170, 9244350, 16713569, 18319725]
16. Palb2 activates [this gene product] [BioGRID, HINT, IntAct, SIGNOR; PMID 28089683, 19369211, 22193777, 26649820, 28319063]
17. Ppp1ca (Serine/threonine-protein phosphatase PP1-alpha catalytic subunit) inhibits [this gene product] [BioGRID, DEPOD, HINT, HPRD, LMPID, SIGNOR, SPIKE; PMID 25056273, 12438214, 17603999, 17511879, 29764992]
18. A0A8I6A6S0 inhibits [this gene product] [HINT, HPRD, PhosphoPoint, PhosphoSite, RLIMS-P, SIGNOR, SPIKE, iPTMnet; PMID 12509456, 17334399, 9244350, 16713569]
19. Chek1 (Serine/threonine-protein kinase Chk1) acts on [this gene product] [HINT, HPRD, PhosphoSite, SPIKE, Sparser, phosphoELM; PMID 11836499, 17380128, 28430840, 28942358]
20. Atrip activates [this gene product] [HINT, LMPID, Lit-BM-17, SPIKE; PMID 24073851, 14578343, 17616665]
21. Ccnd1 acts on [this gene product] [HINT, HPRD, SIGNOR, SPIKE; PMID 17334399, 9244350, 16713569]
22. Lmo4 inhibits [this gene product] [DIP, HPRD, Lit-BM-17, SPIKE, Wang; PMID 11751867, 12925972, 16713569]
23. Mdc1 inhibits (majority of sources) or activates [this gene product] [ACSN, HPRD, IntAct, SPIKE, Wang; PMID 18087291, 12607005, 17525332]
24. A0A0G2K8Y1 acts on [this gene product] [HPRD, Lit-BM-17, PhosphoPoint, SPIKE; PMID 15205325, 16713569]
25. A0A8I6AM23 acts on [this gene product] [HPRD, PhosphoPoint, SPIKE; PMID 11163768, 16713569]
26. Abl1 acts on [this gene product] [BioGRID, DOMINO, HINT, HPRD, Lit-BM-17, PhosphoPoint; PMID 17352427, 12024016]
27. Bap1 activates [this gene product] [HPRD, Lit-BM-17, SPIKE, Wang; PMID 9528852, 16713569]
28. Csnk2a1 (Casein kinase II subunit alpha) acts on [this gene product] [HPRD, PhosphoPoint, PhosphoSite, SIGNOR, SPIKE, iPTMnet; PMID 10403822, 16713569]
29. Csnk2b (Casein kinase II subunit beta) acts on [this gene product] [HPRD, Lit-BM-17, PhosphoSite, SIGNOR, SPIKE, iPTMnet; PMID 10403822, 16713569]
30. E2f6 inhibits [this gene product] [ACSN, SPIKE, Wang; PMID 12909625, 18319725]
31. Ezh2 inhibits (majority of sources) or activates [this gene product] [REACH, SPIKE, Wang; PMID 19079346, 20574448]
32. F1LZN9 inhibits [this gene product] [HPRD, SPIKE, Wang; PMID 10725406, 16713569]
33. Herc2 inhibits [this gene product] [BioGRID, SIGNOR; PMID 25480944, 20631078]
34. Jak2 (Tyrosine-protein kinase JAK2) acts on [this gene product] [HPRD, PhosphoPoint, SPIKE; PMID 11163768, 16713569]
35. Plk1 acts on [this gene product] [BioGRID, PhosphoSite, REACH, RLIMS-P, Sparser, iPTMnet; PMID 25483079, 26745677]
36. Smad3 (SMAD family member 3) inhibits [this gene product] [HPRD, NetPath, Wang; PMID 15735739, 19768112]
37. A0A8I6AJT7 activates [this gene product] [SPIKE; PMID 20016594]
38. A6JR00 activates [this gene product] [SIGNOR; PMID 33941620]
39. A6K9L6 inhibits [this gene product] [SPIKE; PMID 17922032]
40. Casp3 (Caspase-3) inhibits [this gene product] [HPRD, HPRD-phos, SIGNOR; PMID 12149654]
41. Ccne1 activates [this gene product] [SPIKE, Wang; PMID 17525332]
42. Cdk7 acts on [this gene product] [HPRD, PhosphoPoint; PMID 15282296]
43. Elavl1 (ELAV-like protein 1) inhibits [this gene product] [SPIKE; PMID 19010922]
44. Fbxo44 inhibits [this gene product] [SIGNOR; PMID 23086937]
45. Frk (Tyrosine-protein kinase FRK) activates [this gene product] [PhosphoSite, REACH, SIGNOR, Sparser, iPTMnet; PMID 29156836]
46. Huwe1 (E3 ubiquitin-protein ligase HUWE1) inhibits [this gene product] [SIGNOR; PMID 24472556]
47. Mcph1 activates [this gene product] [SPIKE; PMID 15220350]
48. Mta1 inhibits [this gene product] [SPIKE; PMID 17922032]
49. Pias4 activates [this gene product] [SPIKE; PMID 21113239]
50. Signalling regulators without a cited paper, each activates [this gene product]: A6ICD0, Ecm1, Trex1 [Wang]; Mapk8, Plk3, Prkg1 [PhosphoNetworks, Wang]
51. Signalling regulators without a cited paper, each acts on [this gene product]: Pdk1 [HPRD, PhosphoSite, phosphoELM]
52. Signalling regulators without a cited paper, each inhibits [this gene product]: Rbl1, Rbl2, Tfdp1, Tfdp2 [Wang]
53. Tp53 (Cellular tumor antigen p53) represses transcription of [this gene product] [ARACNe-GTEx, ExTRI, GEREDB, RegNetwork, TFactS, TRED, TRRUST, DoRothEA confidence A; PMID 10597265, 10884389, 11003642, 11295099, 11384963, 11431698, 11782367, 12024039, 12170778, 12549011, 12802282, 14710355, 15735697, 16229810, 16357511, 17993233, 18208621, 18625847, 19882681, 21245169, 21742769, 9582019, 9619832]
54. Myc (Myc proto-oncogene protein) induces transcription of [this gene product] [ENCODE-distal, ExTRI, IntAct, TFactS, DoRothEA confidence A; PMID 10375022, 11916966, 11983916, 12032322, 12646176, 19882681, 20940401, 21668996]
55. E2f4 inhibits (majority of sources) or activates [this gene product] [DoRothEA-A, ENCODE-distal, ExTRI, FANTOM4, HTRI, HTRIdb, NTNU.Curated, PAZAR, RegNetwork, TFactS, TRED, TRRUST, DoRothEA confidence A; PMID 17001309, 17106239, 17531812, 20133863, 20818429, 21701264, 23108140]
56. Id4 represses transcription of [this gene product] [ExTRI, GEREDB, TRRUST; PMID 11136250, 12032322, 16582598, 17016441, 21194482, 24475217]
57. A6HB98 represses transcription of [this gene product] [ExTRI, NTNU.Curated, TRRUST, DoRothEA confidence D; PMID 11782367, 16489025, 18259752, 20631324, 22197621]
58. Creb1 (Cyclic AMP-responsive element-binding protein 1) induces transcription of [this gene product] [ExTRI, NTNU.Curated, ReMap, RegNetwork, TRED, DoRothEA confidence B; PMID 11704836, 18160048, 19882681, 23447579, 9528858]
59. A6HI87 represses transcription of [this gene product] [ExTRI, TRRUST, DoRothEA confidence D; PMID 20818429, 20877436, 21914189, 23303449]
60. Esr1 induces transcription of [this gene product] [ExTRI, NTNU.Curated, TRRUST, DoRothEA confidence D; PMID 11782371, 16229810, 16489025, 17922032]
61. Sp1 (Transcription factor Sp1) induces transcription of [this gene product] [ENCODE-distal, ExTRI, FANTOM4, NTNU.Curated, RegNetwork, TRED, TRRUST, DoRothEA confidence A; PMID 15252835, 17373631, 18377656, 19466541]
62. A0A0G2K8H8 induces transcription of [this gene product] [ExTRI, GEREDB, NTNU.Curated; PMID 10597274, 11470235, 12841847]
63. A0A8I5ZMQ8 induces transcription of [this gene product] [ENCODE-distal, ExTRI, NTNU.Curated, TRRUST, DoRothEA confidence D; PMID 15252835, 19466541, 24725430]
64. Ctbp1 represses transcription of [this gene product] [SIGNOR, TRRUST; PMID 20818429, 21681822, 23303449]
65. E2f6 represses transcription of [this gene product] [DoRothEA-A, ENCODE-distal, ExTRI, HTRI, HTRIdb, JASPAR, NTNU.Curated, TFactS, TRRUST, DoRothEA confidence A; PMID 12909625, 17096023, 19466541]
66. Ep300 induces transcription of [this gene product] [ENCODE-distal, TRRUST; PMID 23285190, 23353771]
67. Ezh2 induces transcription of [this gene product] [ExTRI, TRRUST; PMID 21406404, 23624935]
68. Fosl2 induces transcription of [this gene product] [ENCODE-distal, IntAct, NTNU.Curated, TRRUST, DoRothEA confidence A; PMID 17434164, 23339184]
69. Hmga1 (High mobility group protein HMG-I/HMG-Y) represses transcription of [this gene product] [ExTRI, TRRUST, DoRothEA confidence D; PMID 12640109, 16007157]
70. Jun (Transcription factor Jun) induces transcription of [this gene product] [ENCODE-distal, ExTRI, IntAct, TRRUST, DoRothEA confidence A; PMID 16229810, 17434164]
71. Lmo4 represses transcription of [this gene product] [TRRUST; PMID 11751867, 12925972]
72. Rbl2 represses transcription of [this gene product] [TRRUST; PMID 17106239, 21701264]
73. Tp53bp1 induces transcription of [this gene product] [TRRUST; PMID 15970701, 21914189]
74. A0A8I5ZY95 induces transcription of [this gene product] [ExTRI, NTNU.Curated; PMID 20364308]
75. A6HC66 induces transcription of [this gene product] [ExTRI, NTNU.Curated; PMID 16543242]
76. [this gene product] represses transcription of [this gene product] [TFactS; PMID 20068145]
77. A6JL60 induces transcription of [this gene product] [ENCODE-distal, ExTRI, FANTOM4, GEREDB, IntAct, ReMap, DoRothEA confidence A; PMID 10773883]
78. Arnt induces transcription of [this gene product] [TRRUST, DoRothEA confidence D; PMID 16567799]
79. B0BMU5 represses transcription of [this gene product] [ExTRI, NTNU.Curated; PMID 12841847]
80. Bhlhe41 induces transcription of [this gene product] [ExTRI, NTNU.Curated; PMID 20006609]
81. Chd8 (ATP-dependent chromatin remodeler CHD8) regulates transcription of [this gene product] [TRRUST; PMID 16949368]
82. Crebbp induces transcription of [this gene product] [TRRUST; PMID 23285190]
83. E2f2 induces transcription of [this gene product] [HTRI, HTRIdb, DoRothEA confidence D; PMID 17106239]
84. E2f3 induces transcription of [this gene product] [HTRI, HTRIdb, DoRothEA confidence D; PMID 17106239]
85. E2f5 induces transcription of [this gene product] [HTRI, HTRIdb, DoRothEA confidence D; PMID 17106239]
86. ENSRNOG00000069878 regulates transcription of [this gene product] [TRRUST; PMID 22618232]
87. Egr1 induces transcription of [this gene product] [ENCODE-distal, ExTRI, NTNU.Curated; PMID 23433111]
88. Ets2 represses transcription of [this gene product] [ExTRI, FANTOM4, GOA, RegNetwork, TRED, DoRothEA confidence A; PMID 12637547]
89. Fos (Protein c-Fos) induces transcription of [this gene product] [ExTRI, NTNU.Curated, PAZAR, DoRothEA confidence D; PMID 16229810]
90. Foxa1 induces transcription of [this gene product] [ENCODE-distal, ExTRI, NTNU.Curated, PAZAR, TRRUST, DoRothEA confidence A; PMID 16331276]
91. Foxp3 represses transcription of [this gene product] [ExTRI, NTNU.Curated, TRRUST, DoRothEA confidence D; PMID 23319807]
92. Id1 (DNA-binding protein inhibitor ID-1) induces transcription of [this gene product] [ExTRI, NTNU.Curated; PMID 18160048]
93. LOC102556096 regulates transcription of [this gene product] [TRRUST; PMID 22618232]
94. Lyl1 (Protein lyl-1) induces transcription of [this gene product] [ExTRI, NTNU.Curated; PMID 18160048]
95. Mta1 represses transcription of [this gene product] [ExTRI, NTNU.Curated, TRRUST; PMID 17922032]
96. Myod1 induces transcription of [this gene product] [ExTRI, NTNU.Curated; PMID 20364308]
97. Ncoa3 induces transcription of [this gene product] [ExTRI, TRRUST, DoRothEA confidence D; PMID 21914189]
98. Nfe2l2 (Nuclear factor erythroid 2-related factor 2) induces transcription of [this gene product] [ExTRI, TRRUST, DoRothEA confidence D; PMID 23353771]
99. Nfkb1 regulates transcription of [this gene product] [FANTOM4, RegNetwork, TRED, DoRothEA confidence A; PMID 10961992]
100. Nr3c1 induces transcription of [this gene product] [ExTRI, NTNU.Curated, TRRUST, DoRothEA confidence D; PMID 22328717]
101. Rb1 (Retinoblastoma-associated protein) represses transcription of [this gene product] [TRRUST; PMID 20068145]
102. Rbl1 represses transcription of [this gene product] [TRRUST; PMID 17106239]
103. Snai2 (Zinc finger protein SNAI2) represses transcription of [this gene product] [ExTRI, NTNU.Curated; PMID 23011797]
104. Sp3 induces transcription of [this gene product] [ExTRI, NTNU.Curated; PMID 18377656]
105. Tox3 represses transcription of [this gene product] [ExTRI, NTNU.Curated; PMID 23447579]
106. Tp63 (Tumor protein 63) induces transcription of [this gene product] [TRRUST, DoRothEA confidence D; PMID 24556685]
107. Usf2 induces transcription of [this gene product] [ENCODE-distal, RegNetwork, TRED, TRRUST, DoRothEA confidence A; PMID 14502648]
108. Yy1 induces transcription of [this gene product] [ENCODE-distal, ExTRI, NTNU.Curated, TRRUST, DoRothEA confidence D; PMID 21666725]
109. Zfp423 induces transcription of [this gene product] [TRRUST, DoRothEA confidence D; PMID 23764426]
110. Transcription factors without a cited paper, each regulates transcription of [this gene product]: A6KCI3 [JASPAR, ReMap, RegNetwork, TRED, DoRothEA confidence B]
111. Binding partners, no direction known: A6HJ62 [BioGRID, HPRD, SPIKE; PMID 12459499, 26970274, 16713569]; [this gene product] [BioGRID, DIP, HINT, HPRD, IntAct, Lit-BM-17, NetPath; PMID 11573086, 15448696, 21880590, 9525870, 10026184, 11927591, 12438698, 15133503, 16403807, 16543155, 16818604, 18452305, 20351172, 21473589, 21532592, 21965653, 24073851, 26778126, 27312108, 27977889, 29180510, 29367421, 29899443, 32092106, 34591612, 8944023, 11751867, 12611903, 555, 9159119, 25184681, 19768112]; A6I5C4 [DOMINO, HINT, Lit-BM-17, SPIKE; PMID 17474147, 16135792]; A6JCV0 [SPIKE; PMID 15886201]; A6JL80 [HINT, Lit-BM-17, SPIKE; PMID 11301010, 15125843, 15242590, 16391231, 17525340, 17664283, 19369211, 25252691, 16713569, 18369654]; A6JNT8 [HPRD, SPIKE; PMID 10943845, 15034933, 16713569]; A6K033 [HINT, Lit-BM-17; PMID 17873885, 19712108, 21965653]; A6KCI3 [DIP, HPRD, Lit-BM-17, SPIKE; PMID 10945975, 16713569]; A6KID6 [BioGRID, HPRD, SPIKE; PMID 21946536, 10220405, 16713569]; A6KLB2 [HPRD, SPIKE; PMID 11877377, 16713569]; Antxr1 [HPRD, SPIKE; PMID 20566643, 16713569]; Atp1b3 [InnateDB, Lit-BM-17; PMID 11746496]; Babam2 [SPIKE; PMID 14636569]; Bcorl1 [SPIKE; PMID 17697391]; Brap [HINT, HPRD, Lit-BM-17, SPIKE; PMID 8955125, 9497340, 16713569]; Brat1 [HINT, IntAct, LMPID, Lit-BM-17; PMID 16452482, 24073851, 14578343]; Brca2 [BioGRID, HINT, HPRD, Lit-BM-17, SPIKE; PMID 21135251, 14499622, 19369211, 22193777, 9774970, 11477095, 14636569, 17664283, 24085845, 25184681, 25652403, 16713569]; Brcc3 [HINT, HPRD, InnateDB; PMID 19202061, 34591612, 14636569]; Ccna1 [HPRD, SPIKE; PMID 10373534, 9244350, 16713569]; Ccna2 [HPRD, SPIKE; PMID 10373534, 9244350, 16713569]; Ccnb1 [HINT, HPRD, SPIKE; PMID 23246971, 9244350, 11278247, 16713569]; Cdk16 [HINT, Lit-BM-17; PMID 25184681, 33961781, 9738006, 22990118, 26186194]; Clspn [HPRD, SPIKE; PMID 15096610, 16713569]; Creb1 [DOMINO, SPIKE; PMID 9926942, 16713569]; Crebbp [BioGRID, HINT, HPRD, SPIKE; PMID 9443979, 10655477, 9926942, 16713569]; Ctbp1 [DIP, HPRD, SPIKE; PMID 11751867, 10196224, 16713569]; D3ZK34 [InnateDB, Lit-BM-17; PMID 11746496]; D3ZX87 [InnateDB, Lit-BM-17; PMID 11746496]; Dhx9 [BioGRID, HINT, HPRD, Lit-BM-17, SPIKE; PMID 12592385, 9662397, 16713569]; ENSRNOG00000069878 [BioGRID, HPRD; PMID 14654789]
112. Binding partners, no direction known: Elk1 [HPRD, SPIKE; PMID 11313879, 16713569]; Ep300 [HINT, HPRD, SPIKE; PMID 10655477, 15286281, 16713569]; F7F4Z2 [HINT, HPRD, Lit-BM-17, SPIKE; PMID 8955125, 9497340, 25184681, 17145710]; Fanca [HINT, HPRD, IntAct, Lit-BM-17, SPIKE; PMID 12354784, 21240188, 16713569]; Flna [SPIKE; PMID 16713569, 20305393, 22051193]; Hdac1 [HPRD, SPIKE; PMID 10220405, 16713569]; Hnrnpd [BioGRID, Lit-BM-17; PMID 22431556, 15231747]; Hspd1 [InnateDB, Lit-BM-17; PMID 21988832]; Jun [DIP, HINT, HPRD, SPIKE; PMID 12080089, 25609649, 16713569]; Jund [HPRD, Lit-BM-17, SPIKE; PMID 12080089, 16713569]; LOC102556096 [BioGRID, HPRD; PMID 14654789]; Med1 [HPRD, SPIKE; PMID 15208681, 16713569]; Mlh1 [HINT, HPRD; PMID 16786532, 21240188, 34591612, 10783165]; Mnat1 [HPRD, Lit-BM-17; PMID 15282296, 22493164]; Mre11 [BioGRID, Wang; PMID 11353843]; Msh2 [HINT, Lit-BM-17, SPIKE; PMID 10783165, 11498787, 15886699, 16260778, 16713569]; Msh6 [HINT, Lit-BM-17, SPIKE; PMID 10783165, 11498787, 16260778, 25184681, 17145710]; Myc [BioGRID, DIP, HINT, HPRD, Lit-BM-17, SPIKE; PMID 12646176, 9788437, 14612409, 20215511, 11916966, 16713569]; Nbn [HPRD, Wang; PMID 10426999, 10783165]; Nck1 [DOMINO, SPIKE; PMID 17474147]; Nelfb [HINT, HPRD, IntAct, SPIKE; PMID 11739404, 12612062, 16713569]; Nfya [HPRD, SPIKE; PMID 11777930, 16713569]; Nmi [HPRD, Lit-BM-17, SPIKE; PMID 11916966, 16713569]; Nufip1 [HPRD, Lit-BM-17; PMID 15107825]; Pou2f1 [BioGRID, HPRD, Wang; PMID 11777930]; Rad23b [DOMINO, SPIKE; PMID 16712842]; Rb1 [HINT, HPRD, SPIKE; PMID 10220405, 10518542, 11521194, 16713569]; Rbbp4 [HPRD, SPIKE; PMID 10220405, 16713569]; Rbbp7 [HINT, HPRD, InnateDB, Lit-BM-17, SPIKE; PMID 10220405, 11394910, 11746496, 16713569]; Rfc1 [HPRD, SPIKE; PMID 10783165, 16713569]
113. Binding partners, no direction known: Rpl31l1 [InnateDB, Lit-BM-17; PMID 11746496]; Rpl31l15 [InnateDB, Lit-BM-17; PMID 11746496]; Rpl31l2 [InnateDB, Lit-BM-17; PMID 11746496]; Setx [HINT, Lit-BM-17; PMID 25184681, 25699710]; Smarca2 [HPRD, SPIKE; PMID 15034933]; Sp1 [HPRD, SPIKE; PMID 10720440, 14710355, 16713569]; Tp53bp1 [BioGRID, HPRD, IntAct, Wang; PMID 12364621, 17525332, 18001824, 22884692]; Tubb5 [BioGRID, HPRD; PMID 12353262]; Tubg1 [BioGRID, HINT, HPRD, SPIKE; PMID 22262852, 11691781, 15367667, 24289923, 9789027, 16713569, 17171639]; Ubc [DIP, HINT; PMID 17873885, 17185394, 17218787, 17349954, 17525341, 20351172, 21965653, 27977889]; Ube2d1 [HINT, Lit-BM-17; PMID 11278247, 12485996, 12732733, 12887909, 12890688, 14636569, 14638690, 16403807, 19712108, 19916563, 24507701, 27312108]; Ube2d2 [HINT, Lit-BM-17; PMID 19712108, 21113135]; Ube2e2 [HINT, Lit-BM-17; PMID 17873885, 19712108, 21965653]; Ube2k [HINT, Lit-BM-17; PMID 17873885, 19712108, 21965653, 23246971]; Ube2l3 [HINT, HPRD, Lit-BM-17, SPIKE; PMID 12732733, 19712108, 16713569]; Ube2n [HINT, Lit-BM-17; PMID 17873885, 19712108, 21965653]; Ube2w [HINT, Lit-BM-17; PMID 17873885, 19712108, 21965653, 25436519]; Ube2wl1 [HINT, Lit-BM-17; PMID 17873885, 19712108, 21965653, 25436519]; Usf2 [HPRD, SPIKE; PMID 14502648, 16713569]; Vcp [HINT, HPRD, SPIKE; PMID 10855792, 35271311, 16713569]; Xrcc1 [HPRD, SPIKE; PMID 11352725, 16713569]

Target: A6HJD2
Identifier: A6HJD2